One subsystem of EMBL GEMs Acinetobacter towneri DSM 14962 CIP 107472, a genome-scale metabolic model of Acinetobacter towneri DSM 14962 CIP 107472: 4 reactions and 1 gene.
The model file names no subsystems; reactions are grouped by the subsystem or pathway that their identifiers have in BiGG, VMH, KEGG or MetaCyc, so a group may be only a fragment of its pathway.

reaction | equation | compartment | EC | gene rule | PMID
4-(2-Aminoethyl)-1,2-benzenediol:oxygen oxidoreductase(deaminating)(flavin-containing) | Dopamine + H2O + O2 => 3,4-Dihydroxyphenylacetaldehyde + Hydrogen peroxide + Ammonium | periplasm | 1.4.99.4 | - | -
Nitrate reductase (Ubiquinol-8) | Ubiquinol-8 [cytosol] + Nitrate [periplasm] => Ubiquinone-8 [cytosol] + H2O [periplasm] + Nitrite [periplasm] | several | - | - | -
Nitric oxide dioxygenase | Nicotinamide adenine dinucleotide - reduced + 2 Nitric oxide + 2 O2 => H+ + Nicotinamide adenine dinucleotide + 2 Nitrate | cytosol | 1.14.12.17 | hmpA | -
Nitric oxide dioxygenase | Nicotinamide adenine dinucleotide phosphate - reduced + 2 Nitric oxide + 2 O2 => H+ + Nicotinamide adenine dinucleotide phosphate + 2 Nitrate | cytosol | 1.14.12.17 | hmpA | -

Subsystem: Nitrogen metabolism